Organism: Bradyrhizobium icense. Proteins placed by automatic annotation (unreviewed entries).

Sub-pathway: L-tryptophan from chorismate
Step 1 of 5: anthranilate synthase (EC 4.1.3.27). Genes: LMTR13_07305 (A0A1B1UB76)
  chorismate + L-glutamine = anthranilate + pyruvate + L-glutamate + H(+) [RHEA:21732]
Step 2 of 5: anthranilate phosphoribosyltransferase (EC 2.4.2.18). Genes: trpD (LMTR13_19190, A0A1B1UGU7), trpD (LMTR13_24415, A0A1B1UJ57)
  N-(5-phospho-beta-D-ribosyl)anthranilate + diphosphate = 5-phospho-alpha-D-ribose 1-diphosphate + anthranilate [RHEA:11768]
Step 3 of 5: phosphoribosylanthranilate isomerase (EC 5.3.1.24). Genes: trpF (LMTR13_00560, A0A1B1U814)
  N-(5-phospho-beta-D-ribosyl)anthranilate = 1-(2-carboxyphenylamino)-1-deoxy-D-ribulose 5-phosphate [RHEA:21540]
Step 4 of 5: indole-3-glycerol-phosphate synthase (EC 4.1.1.48). Genes: trpC (LMTR13_19185, A0A1B1UGW0), trpC (LMTR13_24420, A0A1B1UJ91)
  1-(2-carboxyphenylamino)-1-deoxy-D-ribulose 5-phosphate + H(+) = (1S,2R)-1-C-(indol-3-yl)glycerol 3-phosphate + CO2 + H2O [RHEA:23476]
Step 5 of 5: tryptophan synthase (EC 4.2.1.20). Genes: trpA (LMTR13_00570, A0A1B1U7Y7), trpB (LMTR13_00565, A0A1B1U7Z0)
  (1S,2R)-1-C-(indol-3-yl)glycerol 3-phosphate + L-serine = D-glyceraldehyde 3-phosphate + L-tryptophan + H2O [RHEA:10532]

Pathway: L-tryptophan biosynthesis (amino-acid biosynthesis) in Bradyrhizobium icense.
